AMP biosynthesis via de novo pathway in Tenacibaculum holothuriorum

Class: Purine metabolism. Proteins placed by automatic annotation (unreviewed entries).

Sub-pathway: AMP from IMP
Step 1 of 2: adenylosuccinate synthase (EC 6.3.4.4). Genes: purA (WH52_02380, A0A1Y2PHM1)
  IMP + L-aspartate + GTP = N(6)-(1,2-dicarboxyethyl)-AMP + GDP + phosphate + 2 H(+) [RHEA:15753]
Step 2 of 2: adenylosuccinate lyase (EC 4.3.2.2). Genes: WH52_02215 (A0A1Y2PH24)
  (2S)-2-[5-amino-1-(5-phospho-beta-D-ribosyl)imidazole-4-carboxamido]succinate = 5-amino-1-(5-phospho-beta-D-ribosyl)imidazole-4-carboxamide + fumarate [RHEA:23920]
  N(6)-(1,2-dicarboxyethyl)-AMP = fumarate + AMP [RHEA:16853]
